CTP biosynthesis via de novo pathway in Segatella oulorum F0390

Class: Pyrimidine metabolism. Proteins placed by automatic annotation (unreviewed entries).

Sub-pathway: UDP from UMP (UMPK route)
Step 1 of 1: UMP kinase (EC 2.7.4.22). Genes: pyrH (HMPREF9431_00112, G1W8G1)
  UMP + ATP = UDP + ADP [RHEA:24400]

Sub-pathway: CTP from UDP
Step 2 of 2: CTP synthase (glutamine hydrolyzing) (EC 6.3.4.2). Genes: pyrG (HMPREF9431_00600, G1W9U9)
  UTP + L-glutamine + ATP + H2O = CTP + L-glutamate + ADP + phosphate + 2 H(+) [RHEA:26426]
  UTP + NH4(+) + ATP = CTP + ADP + phosphate + 2 H(+) [RHEA:16597]
  L-glutamine + H2O = L-glutamate + NH4(+) [RHEA:15889]
